Pantothenate and CoA biosynthesis - Raineyella fluvialis
KEGG pathway rain00770
Organism: Raineyella fluvialis (Prokaryotes > Bacteria > Actinomycetota > Raineyella)
Derived from the reference map by orthology, which does not show that the pathway is active here.
Class: Metabolism > Metabolism of cofactors and vitamins

[Pantothenate biosynthesis, valine/L-aspartate => pantothenate (module M00119, complete in this genome)]
Step 1: L-Valine <=> 3-Methyl-2-oxobutanoic acid. L-Valine + 2-Oxoglutarate <=> 3-Methyl-2-oxobutanoic acid + L-Glutamate (R01214, EC 2.6.1.42). Catalysed by branched-chain amino acid aminotransferase: Rai3103_15745.
Step 2: 3-Methyl-2-oxobutanoic acid => 2-Dehydropantoate. 5,10-Methylenetetrahydrofolate + 3-Methyl-2-oxobutanoic acid + H2O <=> Tetrahydrofolate + 2-Dehydropantoate (R01226, EC 2.1.2.11). Catalysed by 3-methyl-2-oxobutanoate hydroxymethyltransferase: panB (Rai3103_11125).
Step 3: 2-Dehydropantoate <=> (R)-Pantoate. (R)-Pantoate + NADP+ <=> 2-Dehydropantoate + NADPH + H+ (R02472, EC 1.1.1.169). Catalysed by 2-dehydropantoate 2-reductase: Rai3103_06330, Rai3103_14775.
Step 4: New starting compound: L-Aspartate => beta-Alanine. L-Aspartate <=> beta-Alanine + CO2 (R00489, EC 4.1.1.11). Catalysed by aspartate 1-decarboxylase: Rai3103_11130.
Step 5: (R)-Pantoate + beta-Alanine => Pantothenate. ATP + (R)-Pantoate + beta-Alanine <=> AMP + Diphosphate + Pantothenate (R02473, EC 6.3.2.1). Catalysed by pantoate--beta-alanine ligase: Rai3103_11120.

[Coenzyme A biosynthesis, pantothenate => CoA (module M00120, complete in this genome)]
Step 1: Pantothenate => D-4'-Phosphopantothenate. ATP + Pantothenate <=> ADP + D-4'-Phosphopantothenate (R03018, EC 2.7.1.33). Catalysed by type I pantothenate kinase: Rai3103_02285.
Step 2: D-4'-Phosphopantothenate => (R)-4'-Phosphopantothenoyl-L-cysteine. CTP + D-4'-Phosphopantothenate + L-Cysteine <=> CMP + Diphosphate + (R)-4'-Phosphopantothenoyl-L-cysteine (R04231, EC 6.3.2.5). Catalysed by phosphopantothenoylcysteine decarboxylase / phosphopantothenate---cysteine ligase: coaBC (Rai3103_13740).
Step 3: (R)-4'-Phosphopantothenoyl-L-cysteine => Pantetheine 4'-phosphate. (R)-4'-Phosphopantothenoyl-L-cysteine <=> Pantetheine 4'-phosphate + CO2 (R03269, EC 4.1.1.36). Catalysed by phosphopantothenoylcysteine decarboxylase / phosphopantothenate---cysteine ligase: coaBC.
Step 4: Pantetheine 4'-phosphate <=> Dephospho-CoA. ATP + Pantetheine 4'-phosphate <=> Diphosphate + Dephospho-CoA (R03035, EC 2.7.7.3). Catalysed by pantetheine-phosphate adenylyltransferase: coaD (Rai3103_16305).
Step 5: Dephospho-CoA => CoA. ATP + Dephospho-CoA <=> ADP + CoA (R00130, EC 2.7.1.24). Catalysed by dephospho-CoA kinase: Rai3103_11500.

[Further reactions]
* CoA + Apo-[acyl-carrier protein] => Acyl-carrier protein + Adenosine 3',5'-bisphosphate. CoA + Apo-[acyl-carrier protein] <=> Adenosine 3',5'-bisphosphate + Acyl-carrier protein (R01625, EC 2.7.8.7). Catalysed by holo-[acyl-carrier protein] synthase: Rai3103_02275.
* Pyruvate => (S)-2-Acetolactate. (S)-2-Acetolactate + CO2 <=> 2 Pyruvate (R00226, EC 2.2.1.6). Catalysed by acetolactate synthase I/II/III large subunit: Rai3103_00180, Rai3103_15765; acetolactate synthase I/III small subunit: ilvN (Rai3103_15760).
* (S)-2-Acetolactate => (R)-2,3-Dihydroxy-3-methylbutanoate. (R)-2,3-Dihydroxy-3-methylbutanoate + NADP+ <=> (S)-2-Acetolactate + NADPH + H+ (R04439, EC 1.1.1.86). Catalysed by ketol-acid reductoisomerase: ilvC (Rai3103_15755).
* (R)-2,3-Dihydroxy-3-methylbutanoate => 3-Methyl-2-oxobutanoic acid. (R)-2,3-Dihydroxy-3-methylbutanoate <=> 3-Methyl-2-oxobutanoic acid + H2O (R04441, EC 4.2.1.9). Catalysed by dihydroxy-acid dehydratase: ilvD (Rai3103_06900), ilvD (Rai3103_14480).
* 3-Ureidopropionate => beta-Alanine. 3-Ureidopropionate + H2O <=> beta-Alanine + CO2 + Ammonia (R00905, EC 3.5.1.6). Catalysed by beta-ureidopropionase / N-carbamoyl-L-amino-acid hydrolase: Rai3103_10615.
* Pantetheine => Pantetheine 4'-phosphate. ATP + Pantetheine <=> ADP + Pantetheine 4'-phosphate (R02971, EC 2.7.1.33). Catalysed by type I pantothenate kinase: Rai3103_02285.
* N-((R)-Pantothenoyl)-L-cysteine => (R)-4'-Phosphopantothenoyl-L-cysteine. ATP + N-((R)-Pantothenoyl)-L-cysteine <=> ADP + (R)-4'-Phosphopantothenoyl-L-cysteine (R04391, EC 2.7.1.33). Catalysed by type I pantothenate kinase: Rai3103_02285.

[Modules complete in this genome]
* Valine/isoleucine biosynthesis, pyruvate => valine / 2-oxobutanoate => isoleucine (M00019)
* Pantothenate biosynthesis, valine/L-aspartate => pantothenate (M00119)
* Coenzyme A biosynthesis, pantothenate => CoA (M00120)
